Phaseic acid biosynthesis

Organism: Populus trichocarpa
Source: Plant Reactome R-PTI-1119609; GO: phaseic acid biosynthetic process (GO:0010379)

Inferred computationally, by protein orthology, from the curated rice pathway; names of forms and residue numbers follow that pathway's proteins.

Parent pathway: Secondary metabolism

Steps:

(1) (+)-abscisic acid 8'-hydroxylase
Reaction: ABA + NADPH + H+ + O2 -> 8'-hydroxyabscisate + NADP+ + H2O
Compartment: cytosol
Catalyst: LOC18098425, (+)-abscisic acid 8'-hydroxylase activity (EC 1.14.14.137)
Where:
  ABA = (+)-abscisate

Genes (1): LOC18098425